# sorafenib pharmacokinetics pathway

Organism: Rattus rattus
Source: Rat Genome Database Pathway Ontology annotations
Evidence codes: ISO sequence orthology

The pathway of processing - absorption, distribution, metabolism or elimination - of sorafenib. The drug was the first oral multikinase inhibitor approved for the treatment of renal cell carcinoma. Genetic variations can result in changes in the availability of the drug.

Genes annotated directly: ISO from SMPDB (11):
Hspa5 Ugt1a1 Pdia2 Ppib Dnajb11 Pdia4 Hsp90b1 Sdf2l1 Erp29 Pdia6 Hyou1

Identifier: PW:0001108
Parent terms: is a sorafenib drug pathway
